Protoporphyrin-IX biosynthesis in Streptomyces puniciscabiei

Class: Porphyrin-containing compound metabolism. Proteins placed by automatic annotation (unreviewed entries).

Sub-pathway: 5-aminolevulinate from L-glutamyl-tRNA(Glu)
Step 1 of 2: glutamyl-tRNA reductase (EC 1.2.1.70). Genes: hemA (FB563_2307, A0A542UE36)
  (S)-4-amino-5-oxopentanoate + tRNA(Glu) + NADP(+) = L-glutamyl-tRNA(Glu) + NADPH + H(+) [RHEA:12344]
Step 2 of 2: glutamate-1-semialdehyde 2,1-aminomutase (EC 5.4.3.8). Genes: hemL (FB563_2259, A0A542UE29)
  (S)-4-amino-5-oxopentanoate = 5-aminolevulinate [RHEA:14265]

Sub-pathway: coproporphyrinogen-III from 5-aminolevulinate
Step 1 of 4: porphobilinogen synthase (EC 4.2.1.24). Genes: FB563_2302 (A0A542UE50)
  2 5-aminolevulinate = porphobilinogen + 2 H2O + H(+) [RHEA:24064]
Step 4 of 4: uroporphyrinogen decarboxylase (EC 4.1.1.37). Genes: hemE (FB563_0764, A0A542U9S6)
  uroporphyrinogen III + 4 H(+) = coproporphyrinogen III + 4 CO2 [RHEA:19865]
